Valine, leucine, and isoleucine metabolism in Rhodonellum psychrophilum GCM71 DSM 17998
Subsystem of EMBL GEMs Rhodonellum psychrophilum GCM71 DSM 17998, a genome-scale metabolic model of Rhodonellum psychrophilum GCM71 DSM 17998. It holds 19 reactions and 15 genes.
The model file names no subsystems; reactions are grouped by the subsystem or pathway that their identifiers have in BiGG, VMH, KEGG or MetaCyc, so a group may be only a fragment of its pathway.

1. 3-hydroxyisobutyryl-CoA hydrolase, EC 3.1.2.4
   H2O + (S)-3-Hydroxyisobutyryl-CoA -> CoA + H+ + 3-Hydroxy-2-methylpropanoate  (cytosol)

2. Acetolactate synthase, EC 2.2.1.6
   H+ + 2 Pyruvate -> (S)-2-Acetolactate + CO2  (cytosol)
   Genes: WP_019599304.1 and WP_019599305.1

3. Ketol-acid reductoisomerase (2,3-dihydroxy-3-methylbutanoate), EC 1.1.1.86
   (R)-2,3-Dihydroxy-3-methylbutanoate + NADP+ <-> (S)-2-Acetolactate + H+ + NADPH  (cytosol)

4. Acyl CoA dehydrogenase  isobutyryl CoA, EC 1.3.99.2
   O2 + 2 Isobutyryl-CoA -> 2 H2O + 2 2-Methylprop-2-enoyl-CoA  (cytosol)
   Genes: WP_019595930.1 or WP_026333512.1

5. Dihydroxy-acid dehydratase (2,3-dihydroxy-3-methylbutanoate), EC 4.2.1.9
   (R)-2,3-Dihydroxy-3-methylbutanoate -> 3-Methyl-2-oxobutanoate + H2O  (cytosol)
   Genes: WP_019599306.1 or WP_019599332.1

6. 2-isopropylmalate synthase, EC 2.3.3.13
   3-Methyl-2-oxobutanoate + Acetyl-CoA + H2O -> 3-Carboxy-3-hydroxy-4-methylpentanoate + CoA + H+  (cytosol)
   Genes: WP_019599299.1 or WP_019599302.1

7. 2-isopropylmalate hydratase, EC 4.2.1.33
   2-Isopropylmaleate + H2O <-> 3-Carboxy-3-hydroxy-4-methylpentanoate  (cytosol)
   Genes: WP_019599301.1 or (WP_019599300.1 and WP_019599301.1)

8. Valine dehydrogenase, EC 1.4.1.23, 1.4.1.9
   H2O + NAD+ + L-Valine <-> 3-Methyl-2-oxobutanoate + H+ + NADH + Ammonium  (cytosol)
   Genes: WP_019596318.1

9. Valine transaminase, EC 2.6.1.6
   2-Oxoglutarate + L-Valine <-> 3-Methyl-2-oxobutanoate + L-Glutamate  (cytosol)
   Genes: WP_019597213.1 or WP_019599811.1

10. Isoleucine transaminase, EC 2.6.1.42
   2-Oxoglutarate + L-Isoleucine <-> (S)-3-Methyl-2-oxopentanoate + L-Glutamate  (cytosol)
   Genes: WP_019597213.1 or WP_019599811.1

11. Leucine transaminase, EC 2.6.1.67
   2-Oxoglutarate + L-Leucine <-> 4-Methyl-2-oxopentanoate + L-Glutamate  (cytosol)
   Genes: WP_019597213.1 or WP_019599811.1

12. L leucine dehydrogenase, EC 1.4.1.9
   H2O + L-Leucine + NAD+ <-> 4-Methyl-2-oxopentanoate + H+ + NADH + Ammonium  (cytosol)
   Genes: WP_019596318.1

13. 3-isopropylmalate dehydrogenase, EC 1.1.1.85
   3-Carboxy-2-hydroxy-4-methylpentanoate + NAD+ -> 3-Carboxy-4-methyl-2-oxopentanoate + H+ + NADH  (cytosol)
   Genes: WP_019599298.1

14. 2-Oxo-4-methyl-3-carboxypentanoate decarboxylation, EC 1.1.1.85
   3-Carboxy-4-methyl-2-oxopentanoate + H+ -> 4-Methyl-2-oxopentanoate + CO2  (cytosol)
   Genes: WP_019599298.1 (can also be spontaneous)

15. 3-isopropylmalate dehydratase, EC 4.2.1.33
   3-Carboxy-2-hydroxy-4-methylpentanoate <-> 2-Isopropylmaleate + H2O  (cytosol)
   Genes: WP_019599301.1 or (WP_019599300.1 and WP_019599301.1)

16. L-threonine deaminase, EC 4.3.1.19
   L-Threonine -> 2-Oxobutanoate + Ammonium  (cytosol)
   Genes: WP_019596461.1

17. 2-aceto-2-hydroxybutanoate synthase, EC 2.2.1.6
   2-Oxobutanoate + H+ + Pyruvate -> (S)-2-Aceto-2-hydroxybutanoate + CO2  (cytosol)
   Genes: WP_019599304.1 and WP_019599305.1

18. Ketol-acid reductoisomerase (2-Acetolactate), EC 1.1.1.86
   (S)-2-Aceto-2-hydroxybutanoate + H+ + NADPH <-> (R)-2,3-Dihydroxy-3-methylpentanoate + NADP+  (cytosol)

19. Dihydroxy-acid dehydratase (2,3-dihydroxy-3-methylpentanoate), EC 4.2.1.9
   (R)-2,3-Dihydroxy-3-methylpentanoate -> (S)-3-Methyl-2-oxopentanoate + H2O  (cytosol)
   Genes: WP_019599306.1 or WP_019599332.1

Genes: WP_019599304.1, WP_019599305.1, WP_019595930.1, WP_026333512.1, WP_019599306.1, WP_019599332.1, WP_019597213.1, WP_019599811.1, WP_019599298.1, WP_019599301.1, WP_019599300.1, WP_019599299.1, WP_019599302.1, WP_019596318.1, WP_019596461.1